Chorismate biosynthesis in Cyclobacterium amurskyense

Class: Metabolic intermediate biosynthesis. Proteins placed by automatic annotation (unreviewed entries).

Sub-pathway: chorismate from D-erythrose 4-phosphate and phosphoenolpyruvate
Step 3 of 7: 3-dehydroquinate dehydratase (EC 4.2.1.10). Genes: aroQ (CA2015_1644, A0A0H4PA59)
  3-dehydroquinate = 3-dehydroshikimate + H2O [RHEA:21096]
Step 5 of 7: shikimate kinase (EC 2.7.1.71). Genes: aroK (CA2015_2456, A0A0H4PGB5)
  shikimate + ATP = 3-phosphoshikimate + ADP + H(+) [RHEA:13121]
Step 6 of 7: 3-phosphoshikimate 1-carboxyvinyltransferase (EC 2.5.1.19). Genes: aroA (CA2015_2563, A0A0H4PCL6)
  3-phosphoshikimate + phosphoenolpyruvate = 5-O-(1-carboxyvinyl)-3-phosphoshikimate + phosphate [RHEA:21256]
Step 7 of 7: chorismate synthase (EC 4.2.3.5). Genes: aroC (CA2015_1944, A0A0H4PA81)
  5-O-(1-carboxyvinyl)-3-phosphoshikimate = chorismate + phosphate [RHEA:21020]
